Long day regulated expression of florigens

Organism: Humulus lupulus
Source: Plant Reactome R-HLH-8934036; GO: inflorescence development (GO:0010229)

Inferred computationally, by protein orthology, from the curated rice pathway; names of forms and residue numbers follow that pathway's proteins.

Part of: Inflorescence development

Steps (the source gives no order; links and order are inferred where one step's product is used by another):

1. Expression of Hd3a under long day photoperiod
Outputs: Homologues of Hd3a
Location: nucleoplasm
Where:
  Homologues of Hd3a = any of HUMLU_hap_001424F_016.g2.t1, HUMLU_hap_001424F_011.g1.t1
Next: step 3

2. Expression of RFT1 under long day photoperiod
Outputs: Homologues of Hd3a
Location: nucleoplasm
Next: step 3

3. Expression of MADS15 under long day photoperiod
Outputs: HUMLU_hap_005516F_001.g1.t1
Location: nucleoplasm
Activators (+): Homologues of Hd3a

4. Expression of Ehd1 under long day photoperiod
Outputs: HUMLU_hap_000719F_006.g2.t1
Location: nucleoplasm
Activators (+): HUMLU_hap_003053F.g3.t2
Inhibited by: HUMLU_hap_008802F_001.g2.t1 | OsHAPL1:DTH8:Hd1 | phospho-HUMLU_hap_005878F.g3.t1
Where:
  OsHAPL1:DTH8:Hd1 = complex of HUMLU_hap_008802F_001.g2.t1, Homologues of Hd1, Ghost homologue of OsDrAp2
  Homologues of Hd1 = any of HUMLU_hap_005326F_002.g2.t1, HUMLU_hap_000113F_020.g27.t1
  phospho-HUMLU_hap_005878F.g3.t1: with phosphorylated residue

5. Expression of Hd1 under long day photoperiod
Outputs: Homologues of Hd1
Location: nucleoplasm
Activators (+): phospho-HUMLU_hap_005878F.g3.t1
Inhibited by: HDR1:OSK4 | Hd1:Ghd7
Where:
  HDR1:OSK4 = complex of Homologues of HDR1, Homologues of OSK4
  Homologues of HDR1 = any of HUMLU_hap_001040F_017.g20.t1, HUMLU_hap_001040F_001.g4.t1
  Homologues of OSK4 = any of HUMLU_hap_000018F_033.g4.t6, HUMLU_hap_000018F_033.g3.t1
  Hd1:Ghd7 = complex of Ghost homologue of Ghd7, Homologues of Hd1

6. Expression of MADS14 under long day photoperiod
Outputs: HUMLU_hap_005516F_001.g1.t1
Location: nucleoplasm

7. Expression of GI
Outputs: HUMLU_hap_007395F.g4.t1
Location: nucleoplasm
Follows, from another pathway: Circadian rhythm

Genes (14): HUMLU_hap_000018F_033.g3.t1, HUMLU_hap_000018F_033.g4.t6, HUMLU_hap_000113F_020.g27.t1, HUMLU_hap_000719F_006.g2.t1, HUMLU_hap_001040F_001.g4.t1, HUMLU_hap_001040F_017.g20.t1, HUMLU_hap_001424F_011.g1.t1, HUMLU_hap_001424F_016.g2.t1, HUMLU_hap_003053F.g3.t2, HUMLU_hap_005326F_002.g2.t1, HUMLU_hap_005516F_001.g1.t1, HUMLU_hap_005878F.g3.t1, HUMLU_hap_007395F.g4.t1, HUMLU_hap_008802F_001.g2.t1